[NiFe] hydrogenase maturation in Actinomadura syzygii

Class: Protein modification. Proteins placed by automatic annotation (unreviewed entries).

Member. Genes: hypF (FXF65_43165, A0A5D0TPN3), hypF (FXF65_07225, A0A5D0UF58)
  C-terminal L-cysteinyl-[HypE protein] + carbamoyl phosphate + ATP + H2O = C-terminal S-carboxamide-L-cysteinyl-[HypE protein] + AMP + phosphate + diphosphate + H(+) [RHEA:55636]
